AMP biosynthesis via salvage pathway in Listeria aquatica FSL S10-1188

Class: Purine metabolism. Proteins placed by automatic annotation (unreviewed entries).

Sub-pathway: AMP from ADP
Step 1 of 1: adenylate kinase (EC 2.7.4.3). Genes: adk (MAQA_09479, W7ATM0)
  AMP + ATP = 2 ADP [RHEA:12973]

Sub-pathway: AMP from adenine
Step 1 of 1: adenine phosphoribosyltransferase (EC 2.4.2.7). Genes: apt (MAQA_11331, W7AR07)
  AMP + diphosphate = 5-phospho-alpha-D-ribose 1-diphosphate + adenine [RHEA:16609]
